One subsystem of EMBL GEMs Planococcus rifietoensis M8, a genome-scale metabolic model of Planococcus rifietoensis M8: 7 reactions and 7 genes.
The model file names no subsystems; reactions are grouped by the subsystem or pathway that their identifiers have in BiGG, VMH, KEGG or MetaCyc, so a group may be only a fragment of its pathway.

1. Allantoate amidinohydrolase  reversible, EC 3.5.3.4
   Allantoate + H2O <-> (-)-Ureidoglycolate + Urea  (cytosol)

2. Histidinol-phosphatase, EC 3.1.3.15
   H2O + L-Histidinol phosphate -> L-Histidinol + Phosphate  (cytosol)
   Genes: WP_058381110.1

3. Histidinol dehydrogenase, EC 1.1.1.23
   H2O + L-Histidinol + 2 Nicotinamide adenine dinucleotide -> 3 H+ + L-Histidine + 2 Nicotinamide adenine dinucleotide - reduced  (cytosol)
   Genes: WP_058381262.1 or WP_058381708.1

4. 1-(5-phosphoribosyl)-5-[(5-phosphoribosylamino)methylideneamino)imidazole-4-carboxamide isomerase, EC 5.3.1.16
   1-(5-Phosphoribosyl)-5-[(5-phosphoribosylamino)methylideneamino]imidazole-4-carboxamide <-> 5-[(5-phospho-1-deoxyribulos-1-ylamino)methylideneamino]-1-(5-phosphoribosyl)imidazole-4-carboxamide  (cytosol)
   Genes: WP_058381260.1

5. Phosphoribosylpyrophosphate synthetase, EC 2.7.6.1
   ATP + Alpha-D-Ribose 5-phosphate <-> AMP + H+ + 5-Phospho-alpha-D-ribose 1-diphosphate  (cytosol)
   Genes: WP_058382226.1

6. ATP phosphoribosyltransferase, EC 2.4.2.17
   ATP + 5-Phospho-alpha-D-ribose 1-diphosphate -> Diphosphate + 1-(5-Phosphoribosyl)-ATP  (cytosol)
   Genes: WP_058381263.1

7. Phosphoribosyl-ATP pyrophosphatase, EC 3.6.1.31
   H2O + 1-(5-Phosphoribosyl)-ATP -> H+ + Diphosphate + 1-(5-Phosphoribosyl)-AMP  (cytosol)
   Genes: WP_058381258.1

Subsystem: Histidine metabolism